EMBL GEMs Sulfurovum riftiae 1812E: Methionine Metabolism
Organism: Sulfurovum riftiae 1812E
18 reactions and 14 genes.
The model file names no subsystems; reactions are grouped by the subsystem or pathway that their identifiers have in BiGG, VMH, KEGG or MetaCyc, so a group may be only a fragment of its pathway.

- S-Adenosyl-L-homocysteine + H2O ⇌ Adenosine + L-Homocysteine in the cytosol. Adenosylhomocysteinase (EC 3.3.1.1), no gene assigned.
- 5-Methyltetrahydrofolate + L-Homocysteine → H+ + L-Methionine + 5,6,7,8-Tetrahydrofolate in the cytosol. Methionine synthase (EC 2.1.1.13), encoded by WP_067328130.1 or WP_067329476.1 or WP_067331772.1.
- ATP + H2O + L-Methionine → S-Adenosyl-L-methionine + Phosphate + Diphosphate in the cytosol. Methionine adenosyltransferase (EC 2.5.1.6), encoded by WP_067329553.1 or WP_067331316.1.
- Hydrogen peroxide + L-Methionine → H2O + L-Methionine Sulfoxide in the cytosol. Methionine oxidation (spontaneous), spontaneous (no gene).
- L-Methionine Sulfoxide + Reduced thioredoxin → H2O + L-Methionine + Oxidized thioredoxin in the cytosol. L-methionine-S-oxide reductase (EC 1.8.4.14), encoded by WP_067332524.1 or (WP_067331899.1 and WP_067331900.1) or (WP_067331900.1 and WP_067332524.1).
- Hydrogen peroxide + L-Methionine → H2O + L-methionine-R-sulfoxide in the cytosol. Methionine oxidation 2 (spontaneous), spontaneous (no gene).
- L-methionine-R-sulfoxide + Reduced thioredoxin → H2O + L-Methionine + Oxidized thioredoxin in the cytosol. L-methionine-R-sulfoxide reductase (EC 1.8.4.14), encoded by WP_067332524.1 or (WP_067328294.1 and WP_067331900.1).
- 5-Methyltetrahydrofolate + L-Homocysteine → L-Methionine + 5,6,7,8-Tetrahydrofolate in the cytosol. METS (EC 2.1.1.13), encoded by WP_067329476.1.
- S-Adenosyl-L-homocysteine + H2O → Adenine + S-Ribosyl-L-homocysteine in the cytosol. S-adenosylhomocysteine nucleosidase (EC 3.2.2.9), encoded by WP_067328233.1.
- S-Ribosyl-L-homocysteine → 4,5-dihydroxy-2,3-pentanedione + L-Homocysteine in the cytosol. S-ribosylhomocysteine cleavage enzyme (EC 4.4.1.21), encoded by WP_067330238.1.
- 4,5-dihydroxy-2,3-pentanedione → (2R,4S)-2-methyl-2,4-dihydroxydihydrofuran-3-one in the cytosol. 4,5-dihydroxy-2,3-pentanedione cyclization (spontaneous), spontaneous (no gene).
- H2O + (2R,4S)-2-methyl-2,4-dihydroxydihydrofuran-3-one → (2R,4S)-2-methyl-2,3,3,4-tetrahydroxytetrahydrofuran in the cytosol. (2R,4S)-2-methyl-2,3,3,4-tetrahydroxytetrahydrofuran synthesis (spontaneous), spontaneous (no gene).
- Acetyl-CoA + L-Homoserine ⇌ CoA + O Acetyl L homoserine in the cytosol. Homoserine O trans acetylase (EC 2.3.1.31), encoded by WP_067328167.1 or WP_067328169.1.
- Hydrogen sulfide + O Acetyl L homoserine → Acetate + H+ + L-Homocysteine in the cytosol. O acetylhomoserine  thiol  lyase (EC 2.5.1.49), encoded by WP_067328167.1.
- L-Homoserine + Succinyl-CoA → CoA + O-Succinyl-L-homoserine in the cytosol. Homoserine O-succinyltransferase (EC 2.3.1.46), no gene assigned.
- L-Cysteine + O-Succinyl-L-homoserine → L-Cystathionine + H+ + Succinate in the cytosol. O-succinylhomoserine lyase (L-cysteine) (EC 2.5.1.48), encoded by WP_067328167.1.
- L-Cystathionine + H2O → L-Homocysteine + Ammonium + Pyruvate in the cytosol. Cystathionine b-lyase (EC 4.4.1.8), encoded by WP_067329402.1.
- Hydrogen sulfide + O-Succinyl-L-homoserine → H+ + L-Homocysteine + Succinate in the cytosol. O-succinylhomoserine lyase (H2S) (EC 2.5.1.48), encoded by WP_067328167.1.

Genes: WP_067328233.1, WP_067328167.1, WP_067329402.1, WP_067328169.1, WP_067329553.1, WP_067331316.1, WP_067328130.1, WP_067329476.1, WP_067331772.1, WP_067332524.1, WP_067331899.1, WP_067331900.1, WP_067328294.1, WP_067330238.1